Amino acid metabolism > biosynthesis > shikimate family > tryptophan > anthranilate phosphoribosyltransferase
Salvia bowleyana, MapMan bin assignment (PLAZA 5.0)

Identifier: 4.1.5.3.2
Parent bin: Amino acid metabolism > biosynthesis > shikimate family > tryptophan

Genes assigned to this bin (2):
- SalBow1G7854
- SalBow5G2274
